Spermidine biosynthesis in Melghirimyces algeriensis

Class: Amine and polyamine biosynthesis. Proteins placed by automatic annotation (unreviewed entries).

Sub-pathway: spermidine from putrescine
Step 1 of 1: spermidine synthase (EC 2.5.1.16). Genes: speE (SAMN06264849_1045, A0A521CI37), speE (SAMN06264849_105218, A0A521DBL0)
  S-adenosyl 3-(methylsulfanyl)propylamine + putrescine = S-methyl-5'-thioadenosine + spermidine + H(+) [RHEA:12721]
